Target: Mtss2
Organism: Rattus norvegicus (translated from human by orthology)
Evidence: text mining, prediction, high-throughput screens or automatic expansion of pathway diagrams; not curated as such by hand
Identifier: D4A3S6

Text-mined or predicted regulation:
1. Transcription factors without a cited paper, each regulates transcription of Mtss2: A0A8I5ZMQ8 [HOCOMOCO, JASPAR, PAZAR, DoRothEA confidence C]; A6IXY6 [ENCODE-proximal]; Egr1, Esr1, Mitf, Spi1, Tfap2c [PAZAR, DoRothEA confidence D]; Hnf4a [HOCOMOCO, PAZAR, DoRothEA confidence C]; Mbd3, Thap1 [ReMap, DoRothEA confidence D]